Oxidative Phosphorylation in Fabibacter pacificus CGMCC 1 12402
Subsystem of EMBL GEMs Fabibacter pacificus CGMCC 1 12402, a genome-scale metabolic model of Fabibacter pacificus CGMCC 1 12402. It holds 13 reactions and 16 genes.
The model file names no subsystems; reactions are grouped by the subsystem or pathway that their identifiers have in BiGG, VMH, KEGG or MetaCyc, so a group may be only a fragment of its pathway.

reaction | equation | compartment | EC | gene rule | PMID
Glucose dehydrogenase (ubiquinone-8 as acceptor) (periplasm) | Ubiquinone-8 [cytosol] + D-Glucose [periplasm] + H2O [periplasm] → Ubiquinol-8 [cytosol] + D-Gluconate [periplasm] + H+ [periplasm] | several | - | BMW98_RS09690 or BMW98_RS10470 | -
L-Lactate dehydrogenase (ubiquinone) | L-Lactate + Ubiquinone-8 → Pyruvate + Ubiquinol-8 | cytosol | 1.1.2.3 | BMW98_RS00315 | -
L-Lactate dehydrogenase (menaquinone) | L-Lactate + Menaquinone 8 → Menaquinol 8 + Pyruvate | cytosol | 1.1.2.3 | BMW98_RS00315 | -
NADH dehydrogenase (menaquinone-8 & 0 protons) | H+ + Menaquinone 8 + NADH → Menaquinol 8 + NAD+ | cytosol | - | BMW98_RS03915 | -
NADH dehydrogenase (ubiquinone-8 ) | H+ + NADH + Ubiquinone-8 → NAD+ + Ubiquinol-8 | cytosol | - | BMW98_RS00190 or BMW98_RS03915 | -
NADPH Quinone Reductase (Ubiquinone-8) | H+ + NADPH + Ubiquinone-8 → NADP+ + Ubiquinol-8 | cytosol | - | BMW98_RS11395 or BMW98_RS16995 | -
NADPH Quinone Reductase (Menaquinone-8) | H+ + Menaquinone 8 + NADPH → Menaquinol 8 + NADP+ | cytosol | - | BMW98_RS11395 | -
NAD transhydrogenase | NAD+ + NADPH → NADH + NADP+ | cytosol | 1.6.1.3 | BMW98_RS16070 and BMW98_RS16075 and BMW98_RS16080 | -
QRr | H+ + NADPH + Ubiquinone → NADP+ + Ubiquinol | cytosol | - | BMW98_RS16995 | -
Thioredoxin reductase (NADPH) | H+ + NADPH + Oxidized thioredoxin → NADP+ + Reduced thioredoxin | cytosol | 1.8.1.9 | BMW98_RS00325 or BMW98_RS09270 or trxB or BMW98_RS13370 or trxA or (trxB and BMW98_RS13370) or (trxB and WP_090259121.1) or (trxB and trxA) | -
NADH dehydrogenase (demethylmenaquinone-8 & 0 protons) | 2-Demethylmenaquinone 8 + H+ + NADH → 2-Demethylmenaquinol 8 + NAD+ | cytosol | - | BMW98_RS03915 | -
Trimethylamine N-oxide reductase (demethylmenaquinol 8) | 2-Demethylmenaquinol 8 [cytosol] + H+ [extracellular space] + Trimethylamine N-oxide [extracellular space] → 2-Demethylmenaquinone 8 [cytosol] + H2O [extracellular space] + Trimethylamine [extracellular space] | several | - | - | -
NADPH Quinone Reductase (2-Demethylmenaquinone-8) | 2-Demethylmenaquinone 8 + H+ + NADPH → 2-Demethylmenaquinol 8 + NADP+ | cytosol | - | BMW98_RS11395 | -

Genes: BMW98_RS09690, BMW98_RS10470, BMW98_RS00315, BMW98_RS03915, BMW98_RS00190, BMW98_RS11395, BMW98_RS16995, BMW98_RS16070, BMW98_RS16075, BMW98_RS16080, BMW98_RS00325, BMW98_RS09270, trxB, BMW98_RS13370, trxA, WP_090259121.1